# Protein homeostasis > ubiquitin-proteasome system > ubiquitin-fold protein deconjugation > ubiquitin deconjugation > UBP deubiquitinase activities > deubiquitinase (UBP6-7)

Organism: Malus domestica
Source: MapMan bin assignment (PLAZA 5.0)

Genes assigned to this bin (2):
- MD09G1195900
- MD17G1176500

Identifier: 19.2.3.1.1.4
Parent bin: Protein homeostasis > ubiquitin-proteasome system > ubiquitin-fold protein deconjugation > ubiquitin deconjugation > UBP deubiquitinase activities
